L-methionine biosynthesis via salvage pathway in Nicotiana attenuata

Class: Amino-acid biosynthesis. Proteins placed by automatic annotation (unreviewed entries).

Sub-pathway: L-methionine from S-methyl-5-thio-alpha-D-ribose 1-phosphate
Step 1 of 6: S-methyl-5-thioribose-1-phosphate isomerase (EC 5.3.1.23). Genes: CIG2_2 (A4A49_17941, A0A314KN26)
  5-(methylsulfanyl)-alpha-D-ribose 1-phosphate = 5-(methylsulfanyl)-D-ribulose 1-phosphate [RHEA:19989]
Step 3 of 6: acireductone synthase (EC 3.1.3.77); methylthioribulose 1-phosphate dehydratase (EC 4.2.1.109). Genes: A4A49_38424 (A0A1J6I8E8)
  5-methylsulfanyl-2,3-dioxopentyl phosphate + H2O = 1,2-dihydroxy-5-(methylsulfanyl)pent-1-en-3-one + phosphate [RHEA:21700]
  5-(methylsulfanyl)-D-ribulose 1-phosphate = 5-methylsulfanyl-2,3-dioxopentyl phosphate + H2O [RHEA:15549]
Step 5 of 6: acireductone dioxygenase (Ni(2+)-requiring) (EC 1.13.11.53); acireductone dioxygenase (Fe(2+)-requiring) (EC 1.13.11.54). Genes: A4A49_08785 (A0A1J6KK30)
  1,2-dihydroxy-5-(methylsulfanyl)pent-1-en-3-one + O2 = 3-(methylsulfanyl)propanoate + CO + formate + 2 H(+) [RHEA:14161]
  1,2-dihydroxy-5-(methylsulfanyl)pent-1-en-3-one + O2 = 4-methylsulfanyl-2-oxobutanoate + formate + 2 H(+) [RHEA:24504]
Step 5 of 6: acireductone dioxygenase (Fe(2+)-requiring) (EC 1.13.11.54); acireductone dioxygenase (Ni(2+)-requiring) (EC 1.13.11.53). Genes: ARD3_1 (A4A49_63030, A0A1J6IUL4), A4A49_35236 (A0A314KHT8)
  1,2-dihydroxy-5-(methylsulfanyl)pent-1-en-3-one + O2 = 4-methylsulfanyl-2-oxobutanoate + formate + 2 H(+) [RHEA:24504]
  1,2-dihydroxy-5-(methylsulfanyl)pent-1-en-3-one + O2 = 3-(methylsulfanyl)propanoate + CO + formate + 2 H(+) [RHEA:14161]
